Organism: Streptomyces scabichelini. Proteins placed by automatic annotation (unreviewed entries).

Member: phosphoenolpyruvate carboxykinase (GTP) (EC 4.1.1.32). Genes: pckG (G5C60_14385, A0A6G4V401)
  oxaloacetate + GTP = phosphoenolpyruvate + GDP + CO2 [RHEA:10388]
Member: fructose-bisphosphatase (EC 3.1.3.11). Genes: glpX (G5C60_37330, A0A6G4VG41)
  beta-D-fructose 1,6-bisphosphate + H2O = beta-D-fructose 6-phosphate + phosphate [RHEA:11064]
Member: glucose-6-phosphate isomerase (EC 5.3.1.9). Genes: pgi (G5C60_07235, A0A6G4V088)
  alpha-D-glucose 6-phosphate = beta-D-fructose 6-phosphate [RHEA:11816]
Member: triose-phosphate isomerase (EC 5.3.1.1). Genes: tpiA (G5C60_07250, A0A6G4V0K7)
  D-glyceraldehyde 3-phosphate = dihydroxyacetone phosphate [RHEA:18585]

Pathway: gluconeogenesis (carbohydrate biosynthesis) in Streptomyces scabichelini.
